A KEGG organism pathway
Organism: Acholeplasma brassicae (Prokaryotes > Bacteria > Mycoplasmatota > Acholeplasma)
The steps and any description are KEGG's general ones. This genome's genes are matched to them by orthology.

[Reaction sequence 1]
1) Tetrahydrofolate <=> 5,10-Methylenetetrahydrofolate. 5,10-Methylenetetrahydrofolate + Glycine + H2O <=> Tetrahydrofolate + L-Serine (R00945, EC 2.1.2.1). Catalysed by glycine hydroxymethyltransferase: glyA (BN85302040).
2) 5,10-Methylenetetrahydrofolate <=> 5,10-Methenyltetrahydrofolate. 5,10-Methylenetetrahydrofolate + NADP+ <=> 5,10-Methenyltetrahydrofolate + NADPH (R01220, EC 1.5.1.5). Catalysed by methylenetetrahydrofolate dehydrogenase (NADP+) / methenyltetrahydrofolate cyclohydrolase: folD (BN85301970).
3) 5,10-Methenyltetrahydrofolate <=> 10-Formyltetrahydrofolate. 5,10-Methenyltetrahydrofolate + H2O <=> 10-Formyltetrahydrofolate + H+ (R01655, EC 3.5.4.9). Catalysed by methylenetetrahydrofolate dehydrogenase (NADP+) / methenyltetrahydrofolate cyclohydrolase: folD.
4) 10-Formyltetrahydrofolate <=> Tetrahydrofolate. Tetrahydrofolate + Formate + ATP <=> ADP + Orthophosphate + 10-Formyltetrahydrofolate (R00943, EC 6.3.4.3). Catalysed by formate--tetrahydrofolate ligase: fhs (BN85301960).

[Further reactions]
Tetrahydrofolate <=> 5,10-Methylenetetrahydrofolate. [Protein]-S8-aminomethyldihydrolipoyllysine + Tetrahydrofolate <=> Dihydrolipoylprotein + 5,10-Methylenetetrahydrofolate + Ammonia (R04125, EC 2.1.2.10). Catalysed by glycine cleavage system T protein (aminomethyltransferase): gcvT (BN85300360).
5,10-Methylenetetrahydrofolate <=> Dihydrofolate. dUMP + 5,10-Methylenetetrahydrofolate <=> Dihydrofolate + dTMP (R02101, EC 2.1.1.45). Catalysed by thymidylate synthase: thyA (BN85307790).
Dihydrofolate <=> Tetrahydrofolate. Tetrahydrofolate + NAD+ <=> Dihydrofolate + NADH + H+ (R00936, EC 1.5.1.3). Catalysed by dihydrofolate reductase: folA (BN85307800).
Dihydrofolate <=> Tetrahydrofolate. Tetrahydrofolate + NADP+ <=> Dihydrofolate + NADPH + H+ (R00939, EC 1.5.1.3). Catalysed by dihydrofolate reductase: folA.
5,10-Methenyltetrahydrofolate => Folinic acid. Folinic acid <=> 5,10-Methenyltetrahydrofolate + H2O (R02300, EC 2.1.2.10). Catalysed by glycine cleavage system T protein (aminomethyltransferase): gcvT.
Folinic acid => 5,10-Methenyltetrahydrofolate. ATP + Folinic acid + H+ <=> ADP + Orthophosphate + 5,10-Methenyltetrahydrofolate (R02301, EC 6.3.3.2). Catalysed by 5-formyltetrahydrofolate cyclo-ligase: BN85316190.
10-Formyltetrahydrofolate => Tetrahydrofolate. L-Methionyl-tRNA + 10-Formyltetrahydrofolate <=> Tetrahydrofolate + N-Formylmethionyl-tRNA (R03940, EC 2.1.2.9). Catalysed by methionyl-tRNA formyltransferase: fmt (BN85306150).
Folate => Tetrahydrofolate. Tetrahydrofolate + 2 NAD+ <=> Folate + 2 NADH + 2 H+ (R00937, EC 1.5.1.3). Catalysed by dihydrofolate reductase: folA.
Folate => Tetrahydrofolate. Tetrahydrofolate + 2 NADP+ <=> Folate + 2 NADPH + 2 H+ (R00940, EC 1.5.1.3). Catalysed by dihydrofolate reductase: folA.
Folate <=> Dihydrofolate. Dihydrofolate + NAD+ <=> Folate + NADH + H+ (R02235, EC 1.5.1.3). Catalysed by dihydrofolate reductase: folA.
Folate <=> Dihydrofolate. Dihydrofolate + NADP+ <=> Folate + NADPH + H+ (R02236, EC 1.5.1.3). Catalysed by dihydrofolate reductase: folA.

This pathway is One carbon pool by folate - Acholeplasma brassicae.
KEGG pathway abra00670
Class: Metabolism > Metabolism of cofactors and vitamins

[Modules complete in this genome]
C1-unit interconversion, prokaryotes (M00140)
